Organism: Ziziphus jujuba
Source: PlantRegMap (part 2 of 5)
Method: promoter scan with the factor's binding motif, no further support

Genes with the motif in their promoter, continued:
LOC107434185 LOC107427598 LOC107414804 LOC107426092 LOC107425544 LOC107433777 LOC107420366 LOC107417384 LOC107414888 LOC107421958 LOC107414018 LOC107409742 LOC107434049 LOC107430035 LOC107405679 LOC107414578 LOC107412031 LOC107428891 LOC107406864 LOC107422456 LOC107431414 LOC107407616 LOC107411506 LOC107419361 LOC107421576
LOC107432887 LOC107428253 LOC107417616 LOC107416593 LOC107418865 LOC107428986 LOC107409705 LOC107414311 LOC107417162 LOC107430085 LOC107433119 LOC107435243 LOC107407851 LOC107432661 LOC107424740 LOC107425253 LOC107423720 LOC107434828 LOC107426464 LOC107405171 LOC107423511 LOC107407141 LOC107405632 LOC107426453 LOC107424037
LOC107417456 LOC107414064 LOC107403977 LOC107433975 LOC107403613 LOC107412895 LOC107432986 LOC107421838 LOC107421126 LOC107431811 LOC107405070 LOC107420067 LOC107419256 LOC107419266 LOC107410644 LOC107429865 LOC107433093 LOC107414844 LOC107410078 LOC107414505 LOC107414173 LOC107404672 LOC107413643 LOC107422028 LOC107415306
LOC107422670 LOC107408518 LOC107425158 LOC107431219 LOC107434867 LOC107426694 LOC107415926 LOC107418381 LOC107423533 LOC107406699 LOC107406298 LOC107435463 LOC107422870 LOC107421965 LOC107413246 LOC107425803 LOC107412347 LOC107429289 LOC107432300 LOC107404570 LOC107428687 LOC107405010 LOC107428170 LOC107424718 LOC107416177
LOC107412103 LOC107430877 LOC107415084 LOC107434850 LOC107421667 LOC107412226 LOC107426118 LOC107429241 LOC107416260 LOC107431648 LOC107417769 LOC107417619 LOC107429932 LOC107417912 LOC107420183 LOC107410428 LOC107429907 LOC107423855 LOC107430900 LOC107414783 LOC107426513 LOC107424511 LOC107420643 LOC107427177 LOC107426641
LOC107428474 LOC107420428 LOC107425962 LOC107410233 LOC107427695 LOC107427496 LOC107434701 LOC107405248 LOC107419628 LOC107431789 LOC107415516 LOC107427949 LOC107431877 LOC107405837 LOC107429074 LOC107404323 LOC107403436 LOC107433701 LOC107425022 LOC107407868 LOC107434387 LOC107403642 LOC107427852 LOC107415870 LOC107417103
LOC107403652 LOC107429281 LOC107403966 LOC107426733 LOC107430110 LOC107415791 LOC107406883 LOC107431118 LOC107412177 LOC107409989 LOC107411460 LOC107432374 LOC107405884 LOC107426405 LOC107420692 LOC107405520 LOC107419815 LOC107405091 LOC107406380 LOC107431565 LOC107429789 LOC107408767 LOC107430669 LOC107417253 LOC107426825
LOC107435693 LOC107403848 LOC107433480 LOC107407021 LOC107409743 LOC107430937 LOC107435889 LOC107425847 LOC107423780 LOC107413468 LOC107433861 LOC107412071 LOC107431704 LOC107404003 LOC107416168 LOC107417036 LOC107407421 LOC107411678 LOC107405152 LOC107415991 LOC107422320 LOC107414111 LOC107403869 LOC107424071 LOC107428280
LOC107429892 LOC107404223 LOC107420387 LOC107412238 LOC107423118 LOC107410668 LOC107430666 LOC107404914 LOC107422709 LOC107425895 LOC107431920 LOC107434450 LOC107411103 LOC107417569 LOC107424803 LOC107404237 LOC107432601 LOC107412626 LOC107425781 LOC107425511 LOC107429427 LOC107425659 LOC107423278 LOC107420138 LOC107410968
LOC107411234 LOC107413632 LOC107424377 LOC107432164 LOC107434368 LOC107406406 LOC107412455 LOC107411851 LOC107416144 LOC107423402 LOC107413781 LOC107418573 LOC107424274 LOC107405107 LOC107404611 LOC107431846 LOC107410747 LOC107408029 LOC107407841 LOC107410712 LOC107404089 LOC107408058 LOC107432949 LOC107417135 LOC107428192
LOC107405546 LOC107428491 LOC107413485 LOC107418084 LOC107410790 LOC107419779 LOC107419861 LOC107419716 LOC107419385 LOC107430091 LOC107425100 LOC107412810 LOC107420604 LOC107421204 LOC107412079 LOC107427777 LOC107428318 LOC107426920 LOC107421959 LOC107419986 LOC107414778 LOC107414082 LOC107432796 LOC107416839 LOC107422741
LOC107432103 LOC107415712 LOC107434134 LOC107424243 LOC107422875 LOC107407315 LOC107426711 LOC107424302 LOC107424038 LOC107413706 LOC107412730 LOC107431826 LOC107415126 LOC107425076 LOC107431358 LOC107411661 LOC107425003 LOC107434538 LOC107426269 LOC107407197 LOC107425848 LOC107429176 LOC107424836 LOC107422254 LOC107418012
LOC107419105 LOC107415907 LOC107428031 LOC107424578 LOC107430919 LOC107428989 LOC107422622 LOC107427824 LOC107429712 LOC107429784 LOC107404236 LOC107434266 LOC107405773 LOC107423718 LOC107415004 LOC107417899 LOC107422586 LOC107425960 LOC107430355 LOC107404560 LOC107426007 LOC107413726 LOC107411558 LOC107420472 LOC107426461
LOC107420435 LOC107411775 LOC107423238 LOC107422638 LOC107404872 LOC107423044 LOC107404439 LOC107419774 LOC107428739 LOC107410896 LOC107429038 LOC107410970 LOC107416273 LOC107405274 LOC107430171 LOC107420015 LOC107403582 LOC107420460 LOC107426183 LOC107411371 LOC107421278 LOC107420630 LOC107422074 LOC107428416 LOC107419947
LOC107406419 LOC107431493 LOC107426120 LOC107415098 LOC107426754 LOC107425638 LOC107403263 LOC107406918 LOC107421543 LOC107414369 LOC107408877 LOC107429105 LOC107429272 LOC107419162 LOC107411101 LOC107429695 LOC107403549 LOC107433819 LOC107434286 LOC107426205 LOC107424043 LOC107411109 LOC107405528 LOC107411600 LOC107427773
LOC107426468 LOC107423935 LOC107429533 LOC107425102 LOC107425575 LOC107407167 LOC107415366 LOC107434539 LOC107431220 LOC107419284 LOC107403359 LOC107419244 LOC107429615 LOC107413788 LOC107433079 LOC107430359 LOC107417167 LOC107413908 LOC107435594 LOC107405898 LOC107431710 LOC107416082 LOC107407261 LOC107428111 LOC107429714
LOC107404151 LOC107407780 LOC107404307 LOC107424801 LOC107417887 LOC107421394 LOC107412289 LOC107434648 LOC107410561 LOC107416181 LOC107428669 LOC107407117 LOC107418399 LOC107414839 LOC107409140 LOC107412686 LOC107404563 LOC107416755 LOC107403441 LOC107433449 LOC107435451 LOC107407614 LOC107410401 LOC107434593 LOC107405344
LOC107408088 LOC107413592 LOC107403970 LOC107424195 LOC107421810 LOC107419139 LOC107418639 LOC107422061 LOC107416126 LOC107415677 LOC107435273 LOC107416662 LOC107410430 LOC107427807 LOC107429537 LOC107415707 LOC107407771 LOC107407619 LOC107410437 LOC107418236 LOC107421238 LOC107406446 LOC107428834 LOC107411898 LOC107423735
LOC107429090 LOC107430537 LOC107403259 LOC107419409 LOC107424517 LOC107403328 LOC107411778 LOC107427626 LOC107415161 LOC107405603 LOC107424379 LOC107405792 LOC107429517 LOC107406799 LOC107422817 LOC107425171 LOC107415431 LOC107415939 LOC107419557 LOC107432905 LOC107412597 LOC107418933 LOC107433704 LOC107430104 LOC107431277
LOC107418985 LOC107421696 LOC107414588 LOC107424318 LOC107423813 LOC107406069 LOC107420115 LOC107407159 LOC107407938 LOC107431227 LOC107428089 LOC107415246 LOC107429217 LOC107435511 LOC107424881 LOC107420571 LOC107417682 LOC107406288 LOC107417180 LOC107407954 LOC107419227 LOC107428789 LOC107421938 LOC107407443 LOC107405780
LOC107417997 LOC107431391 LOC107407409 LOC107422814 LOC107415685 LOC107425520 LOC107433065 LOC107431353 LOC107411195 LOC107429076 LOC107413678 LOC107435362 LOC107435778 LOC107429733 LOC107408276 LOC107412701 LOC107413753 LOC107426795 LOC107435096 LOC107427034 LOC107411642 LOC107420956 LOC107435447 LOC107415709 LOC107405962
LOC107421535 LOC107435528 LOC107422087 LOC107411198 LOC107432384 LOC107414097 LOC107404366 LOC107414882 LOC107411285 LOC107404978 LOC107421749 LOC107422303 LOC107419346 LOC107414040 LOC107417680 LOC107411670 LOC107403445 LOC107418194 LOC107413236 LOC107429970 LOC107431393 LOC107411800 LOC107433258 LOC107404302 LOC107411687
LOC107422060 LOC107414890 LOC107415047 LOC107428196 LOC107425347 LOC107417140 LOC107405247 LOC107434231 LOC107426947 LOC107427392 LOC107433344 LOC107414764 LOC107419278 LOC107406621 LOC107422375 LOC107415065 LOC107406757 LOC107427954 LOC107408666 LOC107429117 LOC107416907 LOC107435510 LOC107422985 LOC107434330 LOC107413049
LOC107403913 LOC107426807 LOC107409436 LOC107426149 LOC107422227 LOC107412982 LOC107417223 LOC107405245 LOC107421361 LOC107407018 LOC107405414 LOC107427762 LOC107430766 LOC107417989 LOC107429796 LOC107428268 LOC107423816 LOC107413840 LOC107424950 LOC107434600 LOC107431599 LOC107407243 LOC107430634 LOC107419381 LOC107428101
LOC107404738 LOC107422546 LOC107411469 LOC107426361 LOC107433897 LOC107422568 LOC107403601 LOC107404293 LOC107405186 LOC107418958 LOC107432363 LOC107405242 LOC107433672 LOC107425882 LOC107413306 LOC107416825 LOC107403943 LOC107428658 LOC107414834 LOC107404725 LOC107414676 LOC107431807 LOC107416409 LOC107431195 LOC107419246
LOC107419953 LOC107414214 LOC107429802 LOC107434053 LOC107408596 LOC107433461 LOC107416559 LOC107418002 LOC107408948 LOC107408959 LOC107417734 LOC107430725 LOC107408776 LOC107403350 LOC107424557 LOC107405654 LOC107424229 LOC107420372 LOC107406384 LOC107424733 LOC107417406 LOC107429515 LOC107409175 LOC107418240 LOC107420180
LOC107435121 LOC107407335 LOC107416703 LOC107428460 LOC107404066 LOC107432565 LOC107421788 LOC107405470 LOC107422592 LOC107404039 LOC107421367 LOC107412399 LOC107407273 LOC107425270 LOC107432659 LOC107426367 LOC107408552 LOC107413943 LOC107406517 LOC107409416 LOC107417145 LOC107413511 LOC107404232 LOC107417074 LOC107418104
LOC107424184 LOC107412560 LOC107431992 LOC107411598 LOC107414418 LOC107420330 LOC107411995 LOC107433860 LOC107406313 LOC107410669 LOC107426719 LOC107407293 LOC107424832 LOC107420727 LOC107406702 LOC107404226 LOC107414174 LOC107405683 LOC107416789 LOC107426291 LOC107418657 LOC107420133 LOC107415097 LOC107404305 LOC107415640
LOC107410499 LOC107416749 LOC107432083 LOC107416863 LOC107416079 LOC107412579 LOC107411222 LOC107405390 LOC107431557 LOC107418068 LOC107413969 LOC107412635 LOC107426991 LOC107435031 LOC107413100 LOC107420092 LOC107413444 LOC107430795 LOC107412084 LOC107422855 LOC107416028 LOC107422862 LOC107418986 LOC107403439 LOC107404744
LOC107425711 LOC107435052 LOC107403477 LOC107417703 LOC107434733 LOC107428366 LOC107429644 LOC107417047 LOC107415512 LOC107414446 LOC107421520 LOC107419319 LOC107415853 LOC107413874 LOC107419488 LOC107410517 LOC107432211 LOC107413818 LOC107430480 LOC107411425 LOC107427005 LOC107430751 LOC107429529 LOC107431259 LOC107413671
LOC107406207 LOC107433657 LOC107435617 LOC107408399 LOC107418511 LOC107403946 LOC107425917 LOC107423825 LOC107414723 LOC107406908 LOC107410510 LOC107421109 LOC107404496 LOC107414662 LOC107421554 LOC107421090 LOC107404225 LOC107429719 LOC107431948 LOC107405389 LOC107434398 LOC107424568 LOC107420456 LOC107410585 LOC107423242
LOC107416887 LOC107404087 LOC107422701 LOC107435720 LOC107428824 LOC107411441 LOC107412518 LOC107428933 LOC107435672 LOC107429306 LOC107426532 LOC107434888 LOC107426384 LOC107405718 LOC107427439 LOC107423966 LOC107422274 LOC107423172 LOC107410432 LOC107411238 LOC107435592 LOC107426213 LOC107413764 LOC107419268 LOC107407064
LOC107426175 LOC107413613 LOC107417177 LOC107407666 LOC107432804 LOC107431550 LOC107416655 LOC107435697 LOC107434328 LOC107416494 LOC107424328 LOC107423842 LOC107421575 LOC107406115 LOC107414749 LOC107416966 LOC107432474 LOC107431432 LOC107415648 LOC107430623 LOC107419801 LOC107410613 LOC107434088 LOC107421863 LOC107413520
LOC107420627 LOC107420411 LOC107430300 LOC107418410 LOC107421369 LOC107424671 LOC107404205 LOC107427049 LOC107424871 LOC107418158 LOC107433313 LOC107413124 LOC107425364 LOC107412643 LOC107403709 LOC107414433 LOC107417046 LOC107427892 LOC107422536 LOC107419382 LOC107415498 LOC107424767 LOC107414006 LOC107415906 LOC107418326
LOC107407831 LOC107434256 LOC107428273 LOC107407137 LOC107429584 LOC107435988 LOC107431485 LOC107422291 LOC107425707 LOC107406556 LOC107419372 LOC107430907 LOC107408204 LOC107429086 LOC107431977 LOC107406832 LOC107403275 LOC107427388 LOC107434297 LOC107407182 LOC107428321 LOC107429390 LOC107417966 LOC107423888 LOC107409699
LOC107405532 LOC107412813 LOC107405043 LOC107433473 LOC107420284 LOC107426569 LOC107411967 LOC107423991 LOC107404420 LOC107405985 LOC107419438 LOC107425394 LOC107429973 LOC107422816 LOC107420448 LOC107410713 LOC107429872 LOC107412119 LOC107432206 LOC107425376 LOC107416821 LOC107415482 LOC107407284 LOC107434857 LOC107421101
LOC107412942 LOC107431107 LOC107404136 LOC107431623 LOC107414827 LOC107434243 LOC107420458 LOC107408756 LOC107434054 LOC107406565 LOC107408451 LOC107421170 LOC107430529 LOC107421736 LOC107420090 LOC107410552 LOC107417601 LOC107434205 LOC107413278 LOC107407725 LOC107425505 LOC107427512 LOC107415430 LOC107427828 LOC107421714
LOC107426306 LOC107407808 LOC107418486 LOC107407847 LOC107407188 LOC107414603 LOC107424926 LOC107428574 LOC107404691 LOC107408133 LOC107418997 LOC107431051 LOC107418552 LOC107429094 LOC107429730 LOC107413964 LOC107435604 LOC107427456 LOC107426565 LOC107411608 LOC107404602 LOC107412219 LOC107423684 LOC107412254 LOC107433651
LOC107433942 LOC107430653 LOC107418051 LOC107424743 LOC107429577 LOC107415049 LOC107411046 LOC107432508 LOC107425652 LOC107412926 LOC107420730 LOC107433356 LOC107419112 LOC107421380 LOC107416433 LOC107412338 LOC107407071 LOC107415770 LOC107412551 LOC107428709 LOC107408342 LOC107410842 LOC107423006 LOC107403520 LOC107408099
LOC107432709 LOC107413294 LOC107416684 LOC107410379 LOC107416531 LOC107403442 LOC107403984 LOC107432867 LOC107431547 LOC107407420 LOC107406469 LOC107412431 LOC107420656 LOC107416680 LOC107412914 LOC107413384 LOC107419113 LOC107407879 LOC107406603 LOC107432630 LOC107419896 LOC107405949 LOC107421468 LOC107413831 LOC107418009
LOC107427294 LOC107419538 LOC107405438 LOC107406543 LOC107413521 LOC107403561 LOC107410754 LOC107404070 LOC107424390 LOC107423024 LOC107428199 LOC107421223 LOC107412932 LOC107405559 LOC107410248 LOC107413897 LOC107425975 LOC107429168 LOC107434337 LOC107413136 LOC107425804 LOC107404065 LOC107434695 LOC107431887 LOC107410374
LOC107432287 LOC107430554 LOC107413095 LOC107428304 LOC107435320 LOC107409058 LOC107406307 LOC107432764 LOC107424016 LOC107406337 LOC107432558 LOC107413594 LOC107428751 LOC107421793 LOC107403602 LOC107411265 LOC107423826 LOC107431245 LOC107420986 LOC107404800 LOC107404042 LOC107418370 LOC107416819 LOC107408492 LOC107425262
LOC107429132 LOC107424353 LOC107429341 LOC107419959 LOC107428486 LOC107416617 LOC107417425 LOC107405384 LOC107428312 LOC107422971 LOC107418070 LOC107415285 LOC107416714 LOC107404453 LOC107417234 LOC107417668 LOC107404463 LOC107420141 LOC107413108 LOC107430665 LOC107433857 LOC107435956 LOC107423696 LOC107430681 LOC107421966
LOC107431530 LOC107419660 LOC107414774 LOC107432279 LOC107414375 LOC107428938 LOC107418303 LOC107405354 LOC107424099 LOC107408120 LOC107424288 LOC107429340 LOC107415564 LOC107426853 LOC107415683 LOC107416800 LOC107425613 LOC107434714 LOC107435872 LOC107405772 LOC107418329 LOC107404095 LOC107427575 LOC107412601 LOC107427969
LOC107418280 LOC107411334 LOC107419540 LOC107410576 LOC107419868 LOC107415048 LOC107429303 LOC107421654 LOC107435895 LOC107429899 LOC107405690 LOC107425602 LOC107420418 LOC107406229 LOC107426541 LOC107408720 LOC107404534 LOC107418798 LOC107416333 LOC107422331 LOC107419985 LOC107405612 LOC107423148 LOC107424163 LOC107403273
LOC107428185 LOC107419450 LOC107410632 LOC107433952 LOC107432972 LOC107432539 LOC107406271 LOC107421625 LOC107403720 LOC107428604 LOC107430191 LOC107414534 LOC107406924 LOC107406666 LOC107406386 LOC107412416 LOC107404708 LOC107423800 LOC107407569 LOC107433333 LOC107434978 LOC107415057 LOC107430379 LOC107433801 LOC107434639
LOC107426847 LOC107408774 LOC107433882 LOC107419852 LOC107412298 LOC107411976 LOC107429821 LOC107417657 LOC107404038 LOC107422463 LOC107405771 LOC107413137 LOC107423267 LOC107418023 LOC107418186 LOC107419646 LOC107410337 LOC107428214 LOC107419163 LOC107424058 LOC107430934 LOC107418344 LOC107432945 LOC107427893 LOC107426566
LOC107407383 LOC107422791 LOC107408951 LOC107416014 LOC107411184 LOC107435556 LOC107406062 LOC107424382 LOC107408223 LOC107433207 LOC107417242 LOC107417218 LOC107413279 LOC107433786 LOC107403539 LOC107434083 LOC107415301 LOC107414634 LOC107417214 LOC107433197 LOC107426182 LOC107435768 LOC107412675 LOC107421519 LOC107418474
LOC107412077 LOC107405865 LOC107429056 LOC107411662 LOC107415662 LOC107409022 LOC107424475 LOC107411210 LOC107419000 LOC107423176 LOC107423779 LOC107417467 LOC107429351 LOC107428487 LOC107422807 LOC107404928 LOC107428419 LOC107413362 LOC107422145 LOC107407581 LOC107431894 LOC107415060 LOC107418055 LOC107434953 LOC107413704
LOC107415547 LOC107431274 LOC107435323 LOC107415605 LOC107423715 LOC107417371 LOC107420110 LOC107435163 LOC107407848 LOC107423709 LOC107408089 LOC107404614 LOC107418855 LOC107404002 LOC107424605 LOC107434187 LOC107425695 LOC107432925 LOC107431606 LOC107404388 LOC107427564 LOC107417066 LOC107427880 LOC107424057 LOC107427926
LOC107424294 LOC107419043 LOC107429944 LOC107420356 LOC107428572 LOC107433610 LOC107416953 LOC107428627 LOC107410788 LOC107422380 LOC107415995 LOC107429057 LOC107406370 LOC107404666 LOC107412469 LOC107415247 LOC107425474 LOC107429071 LOC107432633 LOC107430756 LOC107416828 LOC107419955 LOC107405589 LOC107427149 LOC107412038
LOC107403987 LOC107416952 LOC107413917 LOC107424495 LOC107408858 LOC107416066 LOC107414491 LOC107435386 LOC107434555 LOC107408233 LOC107414350 LOC107432310 LOC107433380 LOC107417923 LOC107423627 LOC107409858 LOC107412638 LOC107408048 LOC107433527 LOC107415171 LOC107405861 LOC107428996 LOC107413503 LOC107427406 LOC107410474
LOC107428055 LOC107426262 LOC107432408 LOC107408159 LOC107411007 LOC107407575 LOC107410359 LOC107408131 LOC107423371 LOC107409282 LOC107417512 LOC107429985 LOC107435445 LOC107432697 LOC107419166 LOC107420879 LOC107435503 LOC107417236 LOC107419883 LOC107435305 LOC107403659 LOC107429663 LOC107406468 LOC107429947 LOC107427792
LOC107432962 LOC107414470 LOC107413892 LOC107407393 LOC107411813 LOC107423272 LOC107428380 LOC107403431 LOC107420895 LOC107427858 LOC107426746 LOC107423086 LOC107412319 LOC107415829 LOC107414869 LOC107418572 LOC107408201 LOC107411068 LOC107421752 LOC107427224 LOC107406914 LOC107416768 LOC107424526 LOC107425191 LOC107421320
LOC107419354 LOC107404493 LOC107407675 LOC107422230 LOC107408095 LOC107424712 LOC107425493 LOC107426500 LOC107414234 LOC107434213 LOC107405177 LOC107415271 LOC107418156 LOC107433578 LOC107421441 LOC107405745 LOC107416845 LOC107424284 TRNAG-GCC LOC107403389 LOC107406554 LOC107431695 LOC107433493 LOC107432980 LOC107410681
LOC107420271 LOC107427844 LOC107424133 LOC107407630 LOC107404868 LOC107415589 LOC107414708 LOC107410759 LOC107432464 LOC107417205 LOC107422211 LOC107404009 LOC107405064 LOC107410523 LOC107429480 LOC107420798 LOC107421943 LOC107416474 LOC107421009 LOC107423062 LOC107422698 LOC107429366 LOC107417491 LOC107427432 LOC107430716
LOC107423252 LOC107419661 LOC107424741 LOC107423364 LOC107409024 LOC107435553 LOC107411261 LOC107427983 LOC107424008 LOC107412112 LOC107410678 LOC107431398 LOC107431893 LOC107404084 LOC107421602 LOC107404980 LOC107405499 LOC107412485 LOC107406346 LOC107428298 LOC107403965 LOC107416801 LOC107423112 LOC107421834 LOC107403394
LOC107416448 LOC107419417 LOC107419708 LOC107420728 LOC107419269 LOC107412420 LOC107423326 LOC107420501 LOC107422154 LOC107432531 LOC107430176 LOC107415006 LOC107426145 LOC107409120 LOC107407504 LOC107405507 LOC107422085 LOC107432503 LOC107424299 LOC107415193 LOC107406381 LOC107416627 LOC107410269 LOC107412857 LOC107435007
LOC107405303 LOC107407154 LOC107406580 LOC107420751 LOC107420519 LOC107408953 LOC107425495 LOC107410529 LOC107422792 LOC107405489 LOC107432640 LOC107421772 LOC107435694 LOC107403351 LOC107416150 LOC107414840 LOC107433125 LOC107421842 LOC107428869 LOC107416838 LOC107410859 LOC107404710 LOC107425243 LOC107416048 LOC107404997
LOC107422044 LOC107435523 LOC107417266 LOC107404647 LOC107417469 LOC107412296 LOC107416833 LOC107434411 LOC107433208 LOC107426608 LOC107434654 LOC107427286 LOC107411104 LOC107418414 LOC107419634 LOC107419623 LOC107420406 LOC107410531 LOC107425594 LOC107429881 LOC107417026 LOC107434915 LOC107417181 LOC107404228 LOC107415072
LOC107411862 LOC107416558 LOC107411860 LOC107428331 LOC107411875 LOC107407659 LOC107435022 LOC107432421 LOC107417972 LOC107421957 LOC107429959 LOC107415945 LOC107411028 LOC107407748 LOC107433628 LOC107416788 LOC107406544 LOC107420423 LOC107415572 LOC107419531 LOC107421209 LOC107428292 LOC107410222 LOC107421054 LOC107420985
LOC107413928 LOC107435820 LOC107413258 LOC107429214 LOC107408851 LOC107425549 LOC107431758 LOC107434960 LOC107416080 LOC107410298 LOC107433812 LOC107431524 LOC107421941 LOC107407932 LOC107410527 LOC107432991 LOC107423617 LOC107406904 LOC107408815 LOC107432089 LOC107430902 LOC107434476 LOC107429332 LOC107411717 LOC107410366
LOC107434737 LOC107418938 LOC107432760 LOC107420573 LOC107427756 LOC107435073 LOC107430974 LOC107421905 LOC107430596 LOC107425691 LOC107412371 LOC107406568 LOC107407109 LOC107433688 LOC107424402 LOC107412206 LOC107432082 LOC107405184 LOC107419390 LOC107433816 LOC107428028 LOC107404974 LOC107435598 LOC107421446 LOC107435580
LOC107427998 LOC107434021 LOC107426983 LOC107408361 LOC107419859 LOC107423951 LOC107434928 LOC107434541 LOC107435425 LOC107424522 LOC107415224 LOC107412257 LOC107407231 LOC107416803 LOC107425752 LOC107403472 LOC107430568 LOC107416344 LOC107419326 LOC107405561 LOC107410819 LOC107433251 LOC107423319 LOC107428238 LOC107419016
LOC107434913 LOC107431813 LOC107423731 LOC107433278 LOC107435805 LOC107423578 LOC107428072 LOC107427826 LOC107404448 LOC107413104 LOC107426636 LOC107431330 LOC107403454 LOC107409635 LOC107407715 LOC107420280 LOC107416538 LOC107434395 LOC107424449 LOC107434144 LOC107413341 LOC107427620 LOC107411970 LOC107405981 LOC107408757
LOC107414218 LOC107420393 LOC107410637 LOC107405379 LOC107419968 LOC107434789 LOC107403855 LOC107428087 LOC107415158 LOC107411539 LOC107419539 LOC107423721 LOC107429460 LOC107426662 LOC107419332 LOC107435021 LOC107430002 LOC107420504 LOC107431717 LOC107421302 LOC107424238 LOC107430908 LOC107416698 LOC107410907 LOC107431482
LOC107422838 LOC107421151 LOC107404553 LOC107415889 LOC107434640 LOC107428158 LOC107432968 LOC107405240 LOC107422643 LOC107412466 LOC107432283 LOC107414873 LOC107435853 LOC107421536 LOC107432278 LOC107425173 LOC107415873 LOC107415469 LOC107435962 TRNAR-UCG LOC107433836 LOC107418918 LOC107412525 LOC107404636 LOC107423230
LOC107424193 LOC107434568 LOC107432573 LOC107428311 LOC107432744 LOC107419776 LOC107414353 LOC107426742 LOC107407403 LOC107420712 LOC107431781 LOC107407788 LOC107433660 LOC107414488 LOC107428384 LOC107418063 LOC107419997 LOC107433575 LOC107423818 LOC107425927 LOC107425183 LOC107427249 LOC107425416 LOC107428763 LOC107419225
LOC107410235 LOC107424255 LOC107434240 LOC107411535 LOC107412561 LOC107426530 LOC107432247 LOC107435568 LOC107403377 LOC107435683 LOC107431708 LOC107432393 LOC107418840 LOC107430429 LOC107430424 LOC107412717 LOC107433880 LOC107424704 LOC107425488 LOC107429375 LOC107403497 LOC107425172 LOC107435100 LOC107413639 LOC107416059
LOC107406925 LOC107425884 LOC107404455 LOC107412098 LOC107404830 LOC107404099 LOC107415756 LOC107414898 LOC107408775 LOC107426670 LOC107427978 LOC107424303 LOC107435427 LOC107403753 LOC107423559 LOC107427426 LOC107408885 LOC107405935 LOC107419767 LOC107425779 LOC107407419 LOC107412773 LOC107413728 LOC107422024 LOC107413461
LOC107422656 LOC107411724 LOC107404406 LOC107427419 LOC107404707 LOC107432073 LOC107420070 LOC107413119 LOC107420396 LOC107423749 LOC107422581 LOC107425538 LOC107407586 LOC107408867 LOC107428879 LOC107431091 LOC107424623 LOC107423032 LOC107432220 LOC107431420 LOC107426245 LOC107427183 LOC107429189 LOC107415624 LOC107428371
LOC107430344 LOC107423541 LOC107428857 LOC107432532 LOC107406939 LOC107431002 LOC107425961 LOC107426788 LOC107403702 LOC107431910 LOC107434074 LOC107431069 LOC107419106 LOC107428067 LOC107414045 LOC107433811 LOC107407961 LOC107424135 LOC107420289 LOC107423608 LOC107415985 LOC107429323 LOC107408092 LOC107404753 LOC107419039
LOC107432957 LOC107429951 LOC107421695 LOC107424268 LOC107426580 LOC107413397 LOC107433513 LOC107405484 LOC107425257 LOC107434525 LOC107410599 LOC107430305 LOC107418379 LOC107428269 LOC107433556 LOC107434149 LOC107420955 LOC107426185 LOC107422713 LOC107426234 LOC107421907 TRNAQ-CUG LOC107413750 LOC107423322 LOC107431757
LOC107421580 LOC107424813 LOC107424567 LOC107420626 LOC107427964 LOC107417884 LOC107418377 LOC107418539 LOC107416657 LOC107411031 LOC107428634 LOC107434963 LOC107406354 LOC107431267 LOC107411571 LOC107432835 LOC107421618 LOC107430872 LOC107431968 LOC107420304 LOC107433060 LOC107434331 LOC107412933 LOC107422588 LOC107419429
LOC107418016 LOC107406435 LOC107404723 LOC107431472 LOC107421214 LOC107414436 LOC107432059 LOC107424488 LOC107412487 LOC107419192 LOC107423847 LOC107417778 LOC107410620 LOC107419094 LOC107426117 LOC107427973 LOC107410711 LOC107418270 LOC107431128 LOC107406077 LOC107405399 LOC107430470 LOC107428720 LOC107431367 LOC107414457
LOC107427396 LOC107425104 LOC107432971 LOC107422253 LOC107419838 LOC107417328 LOC107421807 LOC107432527 LOC107410560 LOC107405635 LOC107424600 LOC107418109 LOC107411143 LOC107430146 LOC107426261 LOC107406365 LOC107428053 LOC107430472 LOC107413032 LOC107417338 LOC107435537 LOC107411446 LOC107433787 LOC107403531 LOC107407681
LOC107414857 LOC107413066 TRNAI-AAU LOC107434071 LOC107427796 LOC107414947 LOC107414729 LOC107415061 LOC107428968 LOC107430084 LOC107429597 LOC107432436 LOC107406742 LOC107417779 LOC107428912 LOC107426419 LOC107422782 LOC107403953 LOC107404213 LOC107412221 LOC107422749 LOC107433507 LOC107421627 LOC107433116 LOC107432056
LOC107432735 LOC107435757 LOC107434943 LOC107422532 LOC107410234 LOC107423823 LOC107405458 LOC107415735 LOC107413256 LOC107419963 LOC107419972 LOC107430000 LOC107412132 LOC107423133 LOC107423403 LOC107427961 LOC107435404 LOC107406175 LOC107418838 LOC107412531 LOC107423056 LOC107427763 LOC107409944 LOC107414423 LOC107420370
LOC107419362 LOC107425864 LOC107419220 LOC107413152 LOC107415775 LOC107407211 LOC107410032 LOC107428193 LOC107421632 LOC107435966 LOC107406586 LOC107423127 LOC107418199 LOC107424022 LOC107411833 LOC107433240 LOC107417883 LOC107422364 LOC107424148 LOC107426019 LOC107423128 LOC107432779 LOC107406412 LOC107412374 LOC107422365
LOC107414233 LOC107416729 LOC107420244 LOC107433615 LOC107420785 LOC107415295 LOC107411777 LOC107428937 LOC107406336 LOC107427553 LOC107433267 LOC107416446 LOC107410677 LOC107414939 LOC107432909 LOC107428431 LOC107434481 LOC107421045 LOC107415666 LOC107435368 LOC107410551 LOC107404032 LOC107411573 LOC107425934 LOC107428591
LOC107406882 LOC107421787 LOC107421489 LOC107416889 LOC107415555 LOC107435334 LOC107417296 LOC107404077 LOC107428204 LOC107431566 LOC107428108 LOC107431034 LOC107432895 LOC107408063 LOC107422739 LOC107418367 LOC107416274 LOC107430951 LOC107409567 LOC107412709 LOC107428400 LOC107403722 LOC107403837 LOC107432214 LOC107427044
LOC107430317 LOC107420477 LOC107424956 LOC107407551 LOC107425417 LOC107432571 LOC107426524 LOC107416903 LOC107434075 LOC107432290 LOC107427467 LOC107418851 LOC107419636 LOC107404518 LOC107427465 LOC107429463 LOC107414530 LOC107408202 LOC107431539 LOC107434926 LOC107419285 LOC107407989 LOC107417004 LOC107423106 LOC107427097
LOC107406067 LOC107430914 LOC107411365 LOC107423921 LOC107422939 LOC107432893 LOC107420731 LOC107416456 LOC107432065 LOC107415959 LOC107432499 LOC107413886 LOC107404075 LOC107416075 LOC107433072 LOC107435358 LOC107420224 LOC107405357 LOC107416807 LOC107431489 LOC107414569 LOC107435025 LOC107427748 LOC107426293 LOC107419146
LOC107417364 LOC107425513 LOC107404371 LOC107432040 LOC107408254 LOC107430307 LOC107413563 LOC107426403 LOC107417562 LOC107428322 LOC107404569 LOC107410534 LOC107429464 LOC107427902 LOC107420068 LOC107431938 LOC107403503 LOC107431681 LOC107421191 LOC107430234 LOC107408879 LOC107427856 LOC107415793 LOC107426095 LOC107422821
LOC107420091 LOC107408637 LOC107414141 LOC107423552 LOC107432773 LOC107421409 LOC107426756 LOC107433935 LOC107428142 LOC107416230 LOC107434904 LOC107413298 LOC107411863 LOC107416010 LOC107417271 LOC107405479 LOC107414511 LOC107410729 LOC107415102 LOC107410126 LOC107425228 LOC107411729 LOC107435498 LOC107405254 LOC107425890
LOC107426585 LOC107410020 LOC107420218 LOC107406257 LOC107415748 LOC107429568 LOC107425619 LOC107410392 LOC107412053 LOC107431057 LOC107411379 LOC107430712 LOC107417085 LOC107407024 LOC107426194 LOC107417358 LOC107417815 LOC107434995 LOC107427134 LOC107417849 LOC107434394 LOC107425857 LOC107425298 LOC107434036 LOC107408150

Regulon: LOC107424732 targets
Product: dof zinc finger protein DOF3.4
